A KEGG organism pathway
Organism: Numenius arquata (Eurasian curlew) (Eukaryotes > Animals > Birds > other Neoaves)
Projected from a reference pathway through KEGG orthologs, so not all of it need apply to this organism.
Only part of this genome's gene assignments is listed here.

## Genes
141477726: 28S ribosomal RNA [K01982]
141477736: 5.8S ribosomal RNA [K01986]
141477884: 5.8S ribosomal RNA [K01986]
141477965: 5.8S ribosomal RNA [K01986]
RPL10A (141475082): large subunit ribosomal protein L10Ae [K02865]
RPL11 (141474258): large subunit ribosomal protein L11e [K02868]
RPL12 (141473601): large subunit ribosomal protein L12e [K02870]
RPL13 (141471436): large subunit ribosomal protein L13e [K02873]
MRPL14 (141479568): large subunit ribosomal protein L14 [K02874]
MRPL15 (141463680): large subunit ribosomal protein L15 [K02876]
RPL15 (141466470): large subunit ribosomal protein L15e [K02877]
MRPL18 (141462446): large subunit ribosomal protein L18 [K02881]
RPL18A (141479509): large subunit ribosomal protein L18Ae [K02882]
RPL19 (141474702): large subunit ribosomal protein L19e [K02885]
MRPL20 (141474005): large subunit ribosomal protein L20 [K02887]
MRPL21 (141465321): large subunit ribosomal protein L21 [K02888]
RPL21 (141464849): large subunit ribosomal protein L21e [K02889]
RPL22L1 (141468574): large subunit ribosomal protein L22e [K02891]
RPL22 (141473876): large subunit ribosomal protein L22e [K02891]
MRPL23 (141465830): large subunit ribosomal protein L23 [K02892]
RPL23A (141473256): large subunit ribosomal protein L23Ae [K02893]
RPL23 (141474618): large subunit ribosomal protein L23e [K02894]
RPL24 (141468839): large subunit ribosomal protein L24e [K02896]
RSL24D1 (141470036): large subunit ribosomal protein L24e [K02896]
RPL26L1 (141469802): large subunit ribosomal protein L26e [K02898]
MRPL27 (141472991): large subunit ribosomal protein L27 [K02899]
RPL27 (141474745): large subunit ribosomal protein L27e [K02901]
MRPL28 (141471842): large subunit ribosomal protein L28 [K02902]
MRPL3 (141466581): large subunit ribosomal protein L3 [K02906]
RPL30 (141463446): large subunit ribosomal protein L30e [K02908]
RPL31 (141472185): large subunit ribosomal protein L31e [K02910]
RPL32 (141467313): large subunit ribosomal protein L32e [K02912]
MRPL33 (141462631): large subunit ribosomal protein L33 [K02913]
RPL34 (141464720): large subunit ribosomal protein L34e [K02915]
RPL35A (141468813): large subunit ribosomal protein L35Ae [K02917]
RPL35 (141473660): large subunit ribosomal protein L35e [K02918]
RPL36 (141475465): large subunit ribosomal protein L36e [K02920]
RPL37A (141463128): large subunit ribosomal protein L37Ae [K02921]
141476646: large subunit ribosomal protein L37e [K02922]
RPL37 (141477281): large subunit ribosomal protein L37e [K02922]
RPL39 (141465076): large subunit ribosomal protein L39e [K02924]
RPL3L (141471911): large subunit ribosomal protein L3e [K02925]
RPL3 (141473887): large subunit ribosomal protein L3e [K02925]
UBA52 (141475371): ubiquitin-large subunit ribosomal protein L40e [K02927]
RPL4 (141470600): large subunit ribosomal protein L4e [K02930]
RPL6 (141472508): large subunit ribosomal protein L6e [K02934]
MRPL12 (141472948): large subunit ribosomal protein L7/L12 [K02935]
RPL7A (141473801): large subunit ribosomal protein L7Ae [K02936]
RPL7 (141463654): large subunit ribosomal protein L7e [K02937]
RPL8 (141462723): large subunit ribosomal protein L8e [K02938]
RPL9 (141469272): large subunit ribosomal protein L9e [K02940]
RPLP0 (141472684): large subunit ribosomal protein LP0 [K02941]
RPLP1 (141463292): large subunit ribosomal protein LP1 [K02942]
RPLP2 (141465790): large subunit ribosomal protein LP2 [K02943]
RPS10 (141475018): small subunit ribosomal protein S10e [K02947]
RPS12 (141479270): small subunit ribosomal protein S12e [K02951]
RPS13 (141465632): small subunit ribosomal protein S13e [K02953]
MRPS14 (141467112): small subunit ribosomal protein S14 [K02954]
RPS14 (141470227): small subunit ribosomal protein S14e [K02955]
RPS15A (141471825): small subunit ribosomal protein S15Ae [K02957]
RPS15 (141475425): small subunit ribosomal protein S15e [K02958]
RPS16 (141479102): small subunit ribosomal protein S16e [K02960]
MRPS17 (141473300): small subunit ribosomal protein S17 [K02961]
RPS17 (141470224): small subunit ribosomal protein S17e [K02962]
MRPS18A (141479180): small subunit ribosomal protein S18 [K02963]
RPS18 (141476177): small subunit ribosomal protein S18e [K02964]
MRPS2 (141473621): small subunit ribosomal protein S2 [K02967]
RPS21 (141470783): small subunit ribosomal protein S21e [K02971]
RPS24 (141469237): small subunit ribosomal protein S24e [K02974]
RPS27A (141466453): ubiquitin-small subunit ribosomal protein S27Ae [K02977]
RPS27L (141470018): small subunit ribosomal protein S27e [K02978]
RPS28 (141475486): small subunit ribosomal protein S28e [K02979]
RPS29 (141465640): small subunit ribosomal protein S29e [K02980]
RPS2 (141471912): small subunit ribosomal protein S2e [K02981]
RPS3A (141464293): small subunit ribosomal protein S3Ae [K02984]
RPS4X (141464423): small subunit ribosomal protein S4e [K02987]
MRPS5 (141466480): small subunit ribosomal protein S5 [K02988]
MRPS6 (141469807): small subunit ribosomal protein S6 [K02990]
RPS6 (141476885): small subunit ribosomal protein S6e [K02991]
MRPS7 (141473079): small subunit ribosomal protein S7 [K02992]
RPS7 (141468374): small subunit ribosomal protein S7e [K02993]
RPS8 (141467318): small subunit ribosomal protein S8e [K02995]
MRPS9 (141465730): small subunit ribosomal protein S9 [K02996]
RPSA (141466450): small subunit ribosomal protein SAe [K02998]
141476179: guanine nucleotide-binding protein subunit beta-2-like 1 protein [K14753]
MRPS23 (141473326): small subunit ribosomal protein S23 [K17402]
MRPS25 (141466995): small subunit ribosomal protein S25 [K17404]
DAP3 (141475925): small subunit ribosomal protein S29 [K17408]
MRPS30 (141477442): small subunit ribosomal protein S30 [K17409]
MRPS31 (141467977): small subunit ribosomal protein S31 [K17410]
MRPS33 (141479392): small subunit ribosomal protein S33 [K17411]
MRPS34 (141471826): small subunit ribosomal protein S34 [K17412]
MRPS35 (141465460): small subunit ribosomal protein S35 [K17413]
141476688: small subunit ribosomal protein S36 [K17414]
KGD4 (141477453): small subunit ribosomal protein S36 [K17414]
MRPL37 (141467666): large subunit ribosomal protein L37 [K17418]
MRPL38 (141472851): large subunit ribosomal protein L38 [K17419]
MRPL39 (141467920): large subunit ribosomal protein L39 [K17420]
MRPL41 (141473703): large subunit ribosomal protein L41 [K17422]
MRPL42 (141479562): large subunit ribosomal protein L42 [K17423]
MRPL43 (141472195): large subunit ribosomal protein L43 [K17424]
MRPL44 (141468910): large subunit ribosomal protein L44 [K17425; EC 3.1.26.-]
MRPL46 (141470431): large subunit ribosomal protein L46 [K17427]
MRPL54 (141475516): large subunit ribosomal protein L54 [K17435]
MRPL55 (141470906): large subunit ribosomal protein L55 [K17436]
PTCD3 (141464616): pentatricopeptide repeat domain-containing protein 3 (small subunit ribosomal protein S39) [K17659]

The pathway described above: Ribosome - Numenius arquata (Eurasian curlew)
KEGG pathway narq03010
Class: Genetic Information Processing > Translation
